Phospholipid metabolism in Vibrio sinensis

Class: Lipid metabolism. Proteins placed by automatic annotation (unreviewed entries).

Member: acyl phosphate:glycerol-3-phosphate acyltransferase (EC 2.3.1.275). Genes: plsY (DZ860_18485, A0A3A6QA96)
  an acyl phosphate + sn-glycerol 3-phosphate = a 1-acyl-sn-glycero-3-phosphate + phosphate [RHEA:34075]
Member: phosphate acyltransferase (EC 2.3.1.274). Genes: plsX (DZ860_09400, A0A3A6QLF5)
  a fatty acyl-[ACP] + phosphate = an acyl phosphate + holo-[ACP] [RHEA:42292]
